FAD biosynthesis in Actinopolyspora lacussalsi subsp. righensis

Class: Cofactor biosynthesis. Proteins placed by automatic annotation (unreviewed entries).

Sub-pathway: FAD from FMN
Step 1 of 1: FAD synthase (EC 2.7.7.2); riboflavin kinase (EC 2.7.1.26). Genes: SAMN04487904_105289 (A0A1I6ZXU0)
  FMN + ATP + H(+) = FAD + diphosphate [RHEA:17237]
  riboflavin + ATP = FMN + ADP + H(+) [RHEA:14357]
